Unassigned in Bacillus licheniformis HRBL 15TDI7
Subsystem of AGORA2 Bacillus licheniformis HRBL 15TDI7, a genome-scale metabolic model of Bacillus licheniformis HRBL 15TDI7, version 2.01. It holds 6 reactions and 4 genes.

1. Oxaloacetate Decarboxylase (OAADC), EC 1.1.1.38, 1.1.1.40, 4.1.1.-, 4.1.1.3
   H+ + Oxaloacetate → CO2 + Pyruvate  (cytosol)
   Genes: Bacillus_licheniformis_HRBL_15TDI7__.RAST.CDS.4380

2. Propanoate:CoA ligase (AMP-forming) irreversible (r0318i)
   ATP + H+ + Propionate → Propinol adenylate + Diphosphate  (cytosol)
   Genes: Bacillus_licheniformis_HRBL_15TDI7__.RAST.CDS.3388

3. Propinol Adenylate:Coa Ligase (AMP-Forming) Ec:6.2.1.17 Ec:6.2.1.1 (r0220)
   Propinol adenylate + CoA ⇌ AMP + H+ + Propanoyl-CoA  (cytosol)
   Genes: Bacillus_licheniformis_HRBL_15TDI7__.RAST.CDS.3388

4. ATP:(R)-Glycerate 3-Phosphotransferase Ec:2.7.1.31 (r0339)
   ATP + D-glycerate → 3-Phospho-D-glycerate + ADP + H+  (cytosol)
   Genes: Bacillus_licheniformis_HRBL_15TDI7__.RAST.CDS.15

5. Isocitrate:NADP+ Oxidoreductase (Decarboxylating) Ec:1.1.1.42 (r0422)
   Isocitrate + NADP+ ⇌ oxalatosuccinate(3-) + H+ + NADPH  (cytosol)
   Genes: Bacillus_licheniformis_HRBL_15TDI7__.RAST.CDS.3329

6. Oxalosuccinate:NADP+ Oxidoreductase (Decarboxylating) Ec:1.1.1.42 (r0082)
   oxalatosuccinate(3-) + H+ → 2-Oxoglutarate + CO2  (cytosol)
   Genes: Bacillus_licheniformis_HRBL_15TDI7__.RAST.CDS.3329

Genes: Bacillus_licheniformis_HRBL_15TDI7__.RAST.CDS.4380, Bacillus_licheniformis_HRBL_15TDI7__.RAST.CDS.3329, Bacillus_licheniformis_HRBL_15TDI7__.RAST.CDS.3388, Bacillus_licheniformis_HRBL_15TDI7__.RAST.CDS.15